# Thiamine metabolism - Patiriisocius sp. Uisw_047
KEGG pathway patu00730
Organism: Patiriisocius sp. Uisw_047 (Prokaryotes > Bacteria > Bacteroidota > Patiriisocius)
Derived from the reference map by orthology, which does not show that the pathway is active here.
Only part of this genome's gene assignments is listed here.
Class: Metabolism > Metabolism of cofactors and vitamins

Reactions:
Thiamin monophosphate => Thiamin diphosphate. ATP + Thiamin monophosphate <=> ADP + Thiamin diphosphate (R00617, EC 2.7.4.16). Catalysed by thiamine-monophosphate kinase: thiL (ABXT71_03135).
